Development of pulmonary dendritic cells and macrophage subsets
Organism: Equus caballus. WikiPathways WP3892.
This pathway was inferred from Homo sapiens pathway WP3892.gpml (WP3892_r141582) with a 100.0% conversion rate.
Classified as: hematopoietic stem cell; plasmacytoid dendritic cell; dendritic cell; regulatory pathway; plasmacytoid dendritic cell, human; common myeloid progenitor; common dendritic progenitor; bone marrow hematopoietic cell; macrophage dendritic cell progenitor

Development of pulmonary DC and macrophage subsets. This model of pulmonary DC and macrophage subset differentiation in mice summarizes recent findings suggesting early lineage commitment of cDCs in the BM and differentiation of monocytes into different population with DC, macrophage, or suppressive functions. All DC subsets present in the lung originate from hematopoietic progenitors (HSC) that differentiate into a common myeloid progenitor (CMP). Such CMPs further differentiate to a common DC progenitors (CDPs) or macrophage DC progenitors (MDPs). MDPs give rise to a common monocyte precursor (cMoP). In a CSF-1-dependent mechanism, Ly6Chi monocytes develop, which can further differentiate into Ly6Clo monocytes. Such Ly6Clo monocytes may also derive directly from cMoPs. Both monocyte populations can enter the lung and become monocyte-derived DCs, macrophages, or suppressor cells (25, 62). CDPs also serve as precursors for pDCs and pre-cDCs. Recent studies suggest that the two cDC populations deriving from the pre-cDC progenitor, i.e., CD103+ cDCs and CD11b+ cDCs, arise already in the bone marrow as pre-cDC1/cDC2 subtypes. One study suggested that pulmonary monocytes may differentiate into pulmonary CD103+ and CD11b+ DC; however, it is unclear whether such cells are phenotypically and functionally identical to CD103+ and CD11b+ cDCs. Activation of defined transcription factors (in blue) at distinct time points is critical for lineage commitment of the different DC precursors. During the early developmental stages, important transcription factors include STAT3, IRF8, and PU.1. At later stages, E2-2 is decisive for pDC commitment of CDPs. BATF3 and IRF8 are associated with the CD103+ cDC and IRF4 with the CD11b+ differentiation. In addition to the transcription factors, several growth factors (in green) play key functions in the development of pre-cDCs and the different DC subsets, in particular Flt3L, CSF-1 (M-CSF), and CSF-2 (GM-CSF). The lung contains two major macrophage populations, i.e., alveolar and interstitial macrophages (AMs and IMs, respectively). It is now well appreciated that AMs derive from yolk sac and fetal liver progenitors that colonize the embryonic lung and are maintained by self-renewal at steady state. The origin of IMs remains elusive. Some data suggest that they represent monocyte-derived macrophages.

Proteins on this pathway have targeted assays available via the CPTAC Assay Portal

Steps of the pathway (the order is not curated; it follows the arrows of the diagram):
1. HSC leads to CMP (promoted by SPI1)
2. CMP leads to MDP (promoted by (FLT3LG, STAT3, SPI1, IRF8, CSF1))
3. CMP leads to CDP (dashed line)
4. MDP leads to cMoP (promoted by CSF1)
5. MDP leads to CDP (promoted by (STAT3, FLT3LG, SPI1))
6. cMoP leads to Ly6C-hi Monocytes (promoted by CSF1)
7. cMoP leads to Ly6C-lo Monocytes (promoted by CSF1; dashed line)
8. Ly6C-hi Monocytes leads to Ly6C-lo Monocytes
9. Ly6C-hi Monocytes leads to Ly6C-hi Monocytes
10. Ly6C-lo Monocytes leads to Ly6C-lo Monocytes
11. Ly6C-lo Monocytes leads to Ly6C-lo Monocytes (dashed line)
12. Ly6C-hi Monocytes leads to CD11b+ Monocyte-derived macrophage
13. Ly6C-hi Monocytes leads to Monocyte-derived macrophage
14. Ly6C-hi Monocytes leads to CD103+ Monocyte-derived DC (dashed line)
15. Monocyte-derived macrophage leads to Interstitial macrophage (dashed line)
16. CDP leads to Pre-pDC (promoted by (IKZF1, IRF8, STAT3, SPI1, TCF4), (TPO, FLT3LG, CSF1))
17. CDP leads to Pre-cDC (promoted by (FLT3LG, SPI1, CSF1); dashed line)
18. Pre-pDC leads to pDC (promoted by RUNX2)
19. pDC leads to pDC (promoted by FLT3LG)
20. Pre-cDC leads to Pre-cDC2 (dashed line)
21. Pre-cDC leads to Pre-cDC1 (dashed line)
22. Pre-cDC leads to Pre-cDC (promoted by ID2; dashed line)
23. Pre-cDC2 leads to Pre-cDC2 (dashed line)
24. Pre-cDC2 leads to Pre-cDC2 (promoted by IRF4; dashed line)
25. Pre-cDC1 leads to Pre-cDC1 (dashed line)
26. Pre-cDC1 leads to Pre-cDC1 (promoted by (IRF8, BATF3); dashed line)
27. Pre-cDC1 leads to CD103+ DC (dashed line)
28. Pre-cDC leads to Pre-cDC (dashed line)
29. Pre-cDC leads to CD103+ DC (promoted by (IRF8, BATF3); dashed line)
30. Pre-cDC leads to CD11b+ DC (promoted by (FLT3LG, IRF4, CSF1, CSF2); dashed line)
31. Ly6C-lo Monocytes leads to Alveolar macrophage (promoted by CSF2)

Gene products (13): ID2, IRF4, RUNX2, FLT3LG, IKZF1, STAT3, IRF8, CSF2, SPI1, TPO, CSF1, TCF4, BATF3

Diagram labels: Pathways found in independent studies; Pathways found in single study / controversial; MDP: Monocyte-macrophage DC progenitor; HSC: Hematopoietic stem cells; CDP: Common DC progenitor; CMP: Common myeloid progenitor; cMoP: Common monocyte progenitor; cDC: Conventional DC; pDC: Plasmacytoid DC; Bone marrow; Yolk sac; Fetal liver; Blood; Lung
Notes on components:
- SPI1: "PU.1" originally
References:
- Hoffmann F et al. (2016) Origin, Localization, and Immunoregulatory Properties of Pulmonary Phagocytes in Allergic Asthma. Front Immunol. PMID 27047494